One subsystem of 2754726.3 (emmamglass/ProbioticsAndWomensHealth), a genome-scale metabolic model of Corynebacterium haematomassiliense: 34 reactions and 16 genes.
The model file names no subsystems; reactions are grouped by the subsystem or pathway that their identifiers have in BiGG, VMH, KEGG or MetaCyc, so a group may be only a fragment of its pathway.
Gene identifiers with a prefix, such as cii:CIMIT_03135, appear to be sequence matches in KEGG and can belong to other species.

1. ACCOACr, EC 6.4.1.2
   ATP + Acetyl-CoA + H2CO3 => Malonyl-CoA + ADP + Phosphate + H+  (cytosol)
   Genes: cii:CIMIT_03135 or cuv:CUREI_03890 or cuv:CUREI_02245 or cuv:CUREI_02840 or csan:E3227_01780

2. FabD, EC 2.3.1.39, 2.3.1.85, 2.3.1.86
   H+ + Malonyl-CoA + ACP <=> CoA + Malonyl-acyl-carrierprotein-  (cytosol)
   Genes: csan:E3227_01635

3. 3-oxo-hexanoyl-[acyl-carrier protein] synthase, EC 2.3.1.179, 2.3.1.180, 2.3.1.41
   Butyryl-ACP + Malonyl-acyl-carrierprotein- <=> 3-Oxohexanoyl-[acp] + ACP + CO2  (cytosol)
   Genes: fjo:Fjoh_4313 or csan:E3227_01635

4. 3-Hydroxyhexanoyl-[Acyl-Carrier Protein] Reductase, EC 1.1.1.100, 2.3.1.85, 2.3.1.86
   NADP + D-3-Hydroxyhexanoyl-[acp] <=> NADPH + 3-Oxohexanoyl-[acp]  (cytosol)
   Genes: csan:E3227_01635 or rep:IE4803_CH02885 or pxl:BS614_00855

5. 3-oxoacyl-[acyl-carrier-protein] synthase, EC 2.3.1.179, 2.3.1.180, 2.3.1.41
   Myristoyl-ACP + Malonyl-acyl-carrierprotein- <=> 3-oxohexadecanoyl-acp + CO2 + ACP  (cytosol)
   Genes: fjo:Fjoh_4313 or csan:E3227_01635

6. (3R)-3-Hydroxypalmitoyl-[acyl-carrier-protein]:NADP+ oxidoreductase, EC 1.1.1.100, 2.3.1.85, 2.3.1.86
   R-3-hydroxypalmitoyl-acyl-carrierprotein- + NADP + 2 H+ <=> NADPH + 3-oxohexadecanoyl-acp  (cytosol)
   Genes: csan:E3227_01635 or rep:IE4803_CH02885 or pxl:BS614_00855

7. 3-oxo-decanoyl-[acyl-carrier protein] synthase, EC 2.3.1.179, 2.3.1.180, 2.3.1.41
   Octanoyl-ACP + Malonyl-acyl-carrierprotein- <=> 3-oxodecanoyl-acp + CO2 + ACP  (cytosol)
   Genes: fjo:Fjoh_4313 or csan:E3227_01635

8. (3R)-3-Hydroxydecanoyl-[acyl-carrier-protein]:NADP+ oxidoreductase, EC 1.1.1.100, 2.3.1.85, 2.3.1.86
   (R)-3-Hydroxydecanoyl-[acyl-carrier protein] + NADP <=> NADPH + H+ + 3-oxodecanoyl-acp  (cytosol)
   Genes: csan:E3227_01635 or rep:IE4803_CH02885 or pxl:BS614_00855

9. Beta-Ketoacyl-Acp Synthetase, EC 2.3.1.179, 2.3.1.180, 2.3.1.41
   Dodecanoyl-ACP + Malonyl-acyl-carrierprotein- <=> 3-oxotetradecanoyl-acp + CO2 + ACP  (cytosol)
   Genes: fjo:Fjoh_4313 or csan:E3227_01635

10. 3-Oxo-Meristoyl-[Acyl-Carrier Protein] Reductase, EC 1.1.1.100, 2.3.1.85, 2.3.1.86
   HMA + NADP <=> NADPH + 3-oxotetradecanoyl-acp  (cytosol)
   Genes: csan:E3227_01635 or rep:IE4803_CH02885 or pxl:BS614_00855

11. 3-oxo-octanoyl-[acyl-carrier protein] synthase, EC 2.3.1.179, 2.3.1.180, 2.3.1.41
   Hexanoyl-ACP + H+ + Malonyl-acyl-carrierprotein- <=> 3-oxooctanoyl-acp + CO2 + ACP  (cytosol)
   Genes: fjo:Fjoh_4313 or csan:E3227_01635

12. (3R)-3-Hydroxyoctanoyl-[acyl-carrier-protein]:NADP+ oxidoreductase, EC 1.1.1.100, 2.3.1.85, 2.3.1.86
   (R)-3-Hydroxyoctanoyl-[acyl-carrier protein] + NADP <=> NADPH + H+ + 3-oxooctanoyl-acp  (cytosol)
   Genes: csan:E3227_01635 or rep:IE4803_CH02885 or pxl:BS614_00855

13. Acetoacetyl-[Acyl-Carrier Protein] Synthase, EC 2.3.1.179, 2.3.1.180, 2.3.1.41
   Acetyl-ACP + Malonyl-acyl-carrierprotein- <=> Acetoacetyl-ACP + CO2 + ACP  (cytosol)
   Genes: fjo:Fjoh_4313 or csan:E3227_01635

14. (3R)-3-Hydroxybutanoyl-[acyl-carrier protein]:NADP+ oxidoreductase, EC 1.1.1.100, 2.3.1.85, 2.3.1.86
   (R)-3-Hydroxybutanoyl-[acyl-carrier protein] + NADP <=> NADPH + Acetoacetyl-ACP  (cytosol)
   Genes: csan:E3227_01635 or rep:IE4803_CH02885 or pxl:BS614_00855

15. 3-oxo-dodecanoyl-[acyl-carrier protein] synthase, EC 2.3.1.179, 2.3.1.180, 2.3.1.41
   Decanoyl-ACP + Malonyl-acyl-carrierprotein- <=> 3-oxododecanoyl-acp + CO2 + ACP  (cytosol)
   Genes: fjo:Fjoh_4313 or csan:E3227_01635

16. 3-Oxo-Dodecanoyl-[Acyl-Carrier Protein] Reductase, EC 1.1.1.100, 2.3.1.85, 2.3.1.86
   D-3-Hydroxydodecanoyl-[acp] + NADP <=> NADPH + 3-oxododecanoyl-acp  (cytosol)
   Genes: csan:E3227_01635 or rep:IE4803_CH02885 or pxl:BS614_00855

17. 3-Oxoacyl-[Acyl-Carrier-Protein] Synthase Homolog, EC 2.3.1.-, 2.3.1.179, 2.3.1.41
   hexadecanoyl-acp + H+ + Malonyl-acyl-carrierprotein- <=> 3-Oxostearoyl-[acp] + CO2 + ACP  (cytosol)
   Genes: fjo:Fjoh_4313 or csan:E3227_01635

18. 3-oxoacyl-[acyl-carrier-protein] synthase III, beta-ketoacyl-ACP synthase III / 3-ketoacyl-acyl carrier protein synthase III (KAS III), EC 2.3.1.179, 2.3.1.180, 2.3.1.38
   Acetyl-CoA + ACP <=> CoA + Acetyl-ACP  (cytosol)
   Genes: csan:E3227_01635

19. Oleoyl-[Acyl-Carrier-Protein] Hydrolase, EC 2.3.1.85, 3.1.2.14
   H2O + hexadecanoyl-acp <=> Palmitate + ACP  (cytosol)

20. Acyl-Coenzyme A Ligase, EC 6.2.1.3
   Palmitate + ATP + CoA => Palmitoyl-CoA + PPi + AMP + H+  (cytosol)
   Genes: aoi:AORI_6599 or brk:CWS35_13805 or cuv:CUREI_00995 or rrs:RoseRS_2094 or kbs:EPA93_24035 or cuv:CUREI_08645 or cuv:CUREI_00990

21. Trans Dodec-2-Enoyl-[Acp] Reductase, EC 1.3.1.9, 2.3.1.86
   NAD + Dodecanoyl-ACP <=> (2E)-Dodecenoyl-[acp] + NADH + 2 H+  (cytosol)
   Genes: csan:E3227_01635

22. Fatty-Acid Synthase, EC 2.3.1.85, 2.3.1.86, 4.2.1.58
   D-3-Hydroxydodecanoyl-[acp] <=> H2O + (2E)-Dodecenoyl-[acp]  (cytosol)
   Genes: csan:E3227_01635

23. 2enoyl-acp reductase (c10:0), EC 1.3.1.9, 2.3.1.86
   NAD + Decanoyl-ACP <=> (2E)-Decenoyl-[acp] + NADH + 2 H+  (cytosol)
   Genes: csan:E3227_01635

24. Fatty-Acid Synthase, EC 2.3.1.85, 2.3.1.86, 4.2.1.58
   (R)-3-Hydroxydecanoyl-[acyl-carrier protein] <=> H2O + H+ + (2E)-Decenoyl-[acp]  (cytosol)
   Genes: csan:E3227_01635

25. Fatty-Acid Synthase, EC 2.3.1.85, 2.3.1.86, 4.2.1.58
   (R)-3-Hydroxyoctanoyl-[acyl-carrier protein] <=> (2E)-Octenoyl-[acp] + H2O  (cytosol)
   Genes: csan:E3227_01635

26. Trans Oct-2-Enoyl-[Acp] Reductase, EC 1.3.1.9, 2.3.1.86
   NAD + Octanoyl-ACP <=> NADH + H+ + (2E)-Octenoyl-[acp]  (cytosol)
   Genes: csan:E3227_01635

27. Fatty-Acid Synthase, EC 2.3.1.85, 2.3.1.86, 4.2.1.59
   HMA <=> (2E)-Tetradecenoyl-[acp] + H2O  (cytosol)
   Genes: csan:E3227_01635

28. C-acyltransferase(decarboxylating, oxoacyl- and enoyl-reducing), EC 1.3.1.9, 2.3.1.86
   NAD + Myristoyl-ACP <=> NADH + 2 H+ + (2E)-Tetradecenoyl-[acp]  (cytosol)
   Genes: csan:E3227_01635

29. 2enoyl-acp reductase (c16:0), EC 1.3.1.9, 2.3.1.86
   NAD + hexadecanoyl-acp <=> (2E)-Hexadecenoyl-[acp] + NADH + H+  (cytosol)
   Genes: csan:E3227_01635

30. Fatty-Acid Synthase, EC 2.3.1.85, 2.3.1.86, 4.2.1.61
   2 H+ + R-3-hydroxypalmitoyl-acyl-carrierprotein- <=> H2O + (2E)-Hexadecenoyl-[acp]  (cytosol)
   Genes: csan:E3227_01635

31. Trans Hex-2-Enoyl-[Acp]-Reductase, EC 1.3.1.9, 2.3.1.86
   NAD + Hexanoyl-ACP <=> (2E)-Hexenoyl-[acp] + NADH + H+  (cytosol)
   Genes: csan:E3227_01635

32. Fatty-Acid Synthase, EC 2.3.1.85, 2.3.1.86, 4.2.1.58
   D-3-Hydroxyhexanoyl-[acp] <=> H2O + (2E)-Hexenoyl-[acp]  (cytosol)
   Genes: csan:E3227_01635

33. 2enoyl-acp reductase (c4:0), EC 1.3.1.9, 2.3.1.86
   NAD + Butyryl-ACP <=> But-2-enoyl-[acyl-carrier protein] + NADH + 2 H+  (cytosol)
   Genes: csan:E3227_01635

34. Crotonoyl-[Acyl-Carrier-Protein] Hydratase, EC 4.2.1.58
   (R)-3-Hydroxybutanoyl-[acyl-carrier protein] <=> H2O + But-2-enoyl-[acyl-carrier protein]  (cytosol)
   Genes: csan:E3227_01635

Subsystem: Fatty acid biosynthesis